One subsystem of EMBL GEMs Hydrogenophaga pseudoflava NBRC 102511, a genome-scale metabolic model of Hydrogenophaga pseudoflava NBRC 102511: 5 reactions and 10 genes.
The model file names no subsystems; reactions are grouped by the subsystem or pathway that their identifiers have in BiGG, VMH, KEGG or MetaCyc, so a group may be only a fragment of its pathway.

reaction | equation | compartment | EC | gene rule | PMID
Glutaminase | L-Glutamine + H2O -> L-Glutamate + Ammonium | periplasm | 6.3.5.5 | WP_066151062.1 | -
Glutamine synthetase | ATP + L-Glutamate + Ammonium -> ADP + L-Glutamine + H+ + Phosphate | cytosol | 6.3.1.2 | WP_066152126.1 or WP_066152148.1 or WP_066155873.1 or WP_066160300.1 or WP_084397190.1 | -
Glutamate synthase (NADPH) | 2-Oxoglutarate + L-Glutamine + H+ + Nicotinamide adenine dinucleotide phosphate - reduced -> 2 L-Glutamate + Nicotinamide adenine dinucleotide phosphate | cytosol | 1.4.1.13 | WP_066152808.1 and WP_066152811.1 | -
Glutamate dehydrogenase  NAD | L-Glutamate + H2O + Nicotinamide adenine dinucleotide -> 2-Oxoglutarate + H+ + Nicotinamide adenine dinucleotide - reduced + Ammonium | cytosol | 1.4.1.4 | WP_066150115.1 or WP_066150724.1 | -
Glutamate dehydrogenase (NADP) | L-Glutamate + H2O + Nicotinamide adenine dinucleotide phosphate <-> 2-Oxoglutarate + H+ + Nicotinamide adenine dinucleotide phosphate - reduced + Ammonium | cytosol | 1.4.1.4 | WP_066150115.1 or WP_066150724.1 | -

Genes: WP_066152126.1, WP_066152148.1, WP_066155873.1, WP_066160300.1, WP_084397190.1, WP_066150115.1, WP_066150724.1, WP_066151062.1, WP_066152808.1, WP_066152811.1

Subsystem: Glutamate metabolism